AGORA2 Ruminococcus bromii ERR1022486: Pentose phosphate pathway
Organism: Ruminococcus bromii ERR1022486
7 reactions and 8 genes.

1. Phosphoribosylpyrophosphate Synthetase (PRPPS), EC 2.7.6.1
   ATP + alpha-D-Ribose 5-phosphate ⇌ AMP + H+ + 5-Phospho-alpha-D-ribose 1-diphosphate  (cytosol)
   Genes: ERR1022486.contigs.RAST.CDS.365
   MetaNetX MNXR103215

2. Ribose-5-Phosphate Isomerase (RPI), EC 5.3.1.6
   alpha-D-Ribose 5-phosphate ⇌ D-ribulose 5-phosphate(2-)  (cytosol)
   Genes: ERR1022486.contigs.RAST.CDS.2141
   MetaNetX MNXR104084

3. Ribulose 5-Phosphate 3-Epimerase (RPE), EC 5.1.3.1
   D-ribulose 5-phosphate(2-) ⇌ D-xylulose 5-phosphate(2-)  (cytosol)
   Genes: ERR1022486.contigs.RAST.CDS.1033
   KEGG R01529; MetaNetX MNXR104083

4. Transketolase (TKT1), EC 2.2.1.1
   alpha-D-Ribose 5-phosphate + D-xylulose 5-phosphate(2-) ⇌ Glyceraldehyde 3-phosphate + Sedoheptulose 7-phosphate  (cytosol)
   Genes: ERR1022486.contigs.RAST.CDS.1602 or ERR1022486.contigs.RAST.CDS.1601
   MetaNetX MNXR104868

5. Transketolase (TKT2), EC 2.2.1.1
   D-Erythrose 4-phosphate + D-xylulose 5-phosphate(2-) ⇌ D-Fructose 6-phosphate + Glyceraldehyde 3-phosphate  (cytosol)
   Genes: ERR1022486.contigs.RAST.CDS.1602 or ERR1022486.contigs.RAST.CDS.1601
   KEGG R01830; MetaNetX MNXR104869

6. ATPSedoheptulose 7-phosphate 1-phosphotransferase (PFK_3), EC 2.7.1.11
   ATP + Sedoheptulose 7-phosphate → ADP + H+ + Sedoheptulose 1,7-bisphosphate  (cytosol)
   Genes: ERR1022486.contigs.RAST.CDS.2236 or ERR1022486.contigs.RAST.CDS.1550
   MetaNetX MNXR4174

7. Sedoheptulose 1,7-bisphosphate D-glyceraldehyde-3-phosphate-lyase (FBA3), EC 4.1.2.13
   Sedoheptulose 1,7-bisphosphate ⇌ Dihydroxyacetone phosphate + D-Erythrose 4-phosphate  (cytosol)
   Genes: ERR1022486.contigs.RAST.CDS.1066
   MetaNetX MNXR2186

Genes: ERR1022486.contigs.RAST.CDS.1066, ERR1022486.contigs.RAST.CDS.2236, ERR1022486.contigs.RAST.CDS.1550, ERR1022486.contigs.RAST.CDS.365, ERR1022486.contigs.RAST.CDS.1033, ERR1022486.contigs.RAST.CDS.2141, ERR1022486.contigs.RAST.CDS.1602, ERR1022486.contigs.RAST.CDS.1601